Toll-like receptor signaling pathway - Delphinapterus leucas (beluga whale)
KEGG pathway dle04620
Organism: Delphinapterus leucas (beluga whale) (Eukaryotes > Animals > Mammals > Artiodactyla)
Projected from a reference pathway through KEGG orthologs, so not all of it need apply to this organism.
Class: Organismal Systems > Immune system

[Interactions and regulation (reference wiring, genes placed by orthology)]
  TLR1 binds TLR2.
  TLR2 activates RAC1 and the complex of MYD88 + TOLLIP + TIRAP.
  RAC1 activates PIK3CA group (PIK3CA, PIK3CB, PIK3CD, PIK3R2, PIK3R3, PIK3R1).
  PIK3CA group indirectly activates AKT1/AKT3/AKT2.
  AKT1/AKT3/AKT2 indirectly activates NFKB1/RELA.
  NFKB1/RELA induces expression of TNF, IL1B, IL6, IL12A/IL12B, CXCL8, CCL5, 111163731 [CCL3]/111163733 [CCL3] and 111163732 [CCL4].
  LY96 binds TLR4.
  TLR4 activates MYD88 and TICAM2.
  TICAM2 activates TICAM1.
  TICAM1 activates TRAF3 and the complex of TRAF6 + RIPK1.
  The complex of TRAF6 + RIPK1 activates MAP3K7.
  MAP3K7 activates IKBKB, MAP2K3/MAP2K6 and MAP2K4/MAP2K7 by phosphorylation.
  IKBKB phosphorylates NFKBIA.
  NFKBIA inhibits NFKB1/RELA.
  MAP2K4/MAP2K7 phosphorylates MAPK10/MAPK9/MAPK8.
  MAPK10/MAPK9/MAPK8 phosphorylates FOS/JUN.
  FOS/JUN induces expression of TNF, IL1B, IL6, IL12A/IL12B, CXCL8, CCL5, 111163731 [CCL3]/111163733 [CCL3] and 111163732 [CCL4].
  MAP2K3/MAP2K6 phosphorylates MAPK14 group (MAPK14, MAPK13, MAPK12, MAPK11).
  MAPK14 group activates FOS/JUN.
  TRAF3 activates the complex of TBK1 + IKBKE.
  The complex of TBK1 + IKBKE activates IRF7 and IRF3 by phosphorylation.
  IRF7 induces expression of 111163101 [IFNA] group (111163101 [IFNA], 111163130 [IFNA], 111171121 [IFNA], 111171122 [IFNA]) and IFNB1.
  IRF3 induces expression of CD40, CD80, CD86, IFNB1, CXCL10, CXCL11 and CXCL9.
  MYD88 activates the complex of IRAK1 + IRAK4 and FADD.
  FADD activates CASP8.
  The complex of IRAK1 + IRAK4 activates TRAF6.
  TRAF6 activates MAP3K7 and IRF5.
  IRF5 induces expression of TNF, IL1B, IL6, IL12A/IL12B, CXCL8, CCL5, 111163731 [CCL3]/111163733 [CCL3], 111163101 [IFNA] group and IFNB1.
  IRF5 is linked to 111163732 [CCL4] (relation type not given).
  TLR6 binds TLR2.
  CD14 activates TLR4.
  The complex of MYD88 + TIRAP activates TRAF6.
  TAB1 binds TAB2 and MAP3K7.
  The complex of IKBKB + CHUK + IKBKG activates NFKB1.
  TLR5 activates MYD88.
  RIPK1 inhibits TRAF6.
  MAP3K8 inhibits NFKB1.
  MAP3K8 phosphorylates MAP2K1/MAP2K2.
  MAP2K1/MAP2K2 phosphorylates MAPK1/MAPK3.
  MAPK1/MAPK3 activates FOS/JUN.
  TWF2 activates MYD88.
  MYD88 activates IRAK1.
  TLR3 activates TICAM1.
  TLR7/TLR8 binds MYD88.
  IRAK4 binds TRAF6.
  IRAK4 activates IRAK1 by phosphorylation.
  IRAK1 activates IRF7 by phosphorylation.
  TRAF6 activates IRF7 by phosphorylation.
  SPP1 activates IRF7.
  CHUK phosphorylates IRF7.
  111163101 [IFNA] group activates IFNAR1/IFNAR2.
  IFNAR1/IFNAR2 activates JAK1 and TYK2.
  TYK2 activates the complex of IRF9 + STAT2 + STAT1.
  The complex of IRF9 + STAT2 + STAT1 induces expression of CXCL10 and CXCL11.
  JAK1 activates the complex of IRF9 + STAT2 + STAT1.
  IFNB1 activates IFNAR1/IFNAR2.
  STAT1 induces expression of CXCL9.

[Genes]
  PIK3CA (111173839): phosphatidylinositol 4,5-bisphosphate 3-kinase catalytic subunit alpha isoform [K00922; EC 2.7.1.153]
  PIK3CB (111179235): phosphatidylinositol 4,5-bisphosphate 3-kinase catalytic subunit beta isoform isoform X1 [K00922; EC 2.7.1.153]
  PIK3CD (111187262): phosphatidylinositol 4,5-bisphosphate 3-kinase catalytic subunit delta isoform [K00922; EC 2.7.1.153]
  CTSK (111169765): cathepsin K isoform X1 [K01371; EC 3.4.22.38]
  FADD (111183629): FAS-associated death domain protein [K02373]
  NFKB1 (111179110): nuclear factor NF-kappa-B p105 subunit isoform X1 [K02580]
  PIK3R2 (111166652): phosphatidylinositol 3-kinase regulatory subunit beta [K02649]
  PIK3R3 (111175760): phosphatidylinositol 3-kinase regulatory subunit gamma isoform X1 [K02649]
  PIK3R1 (111185984): phosphatidylinositol 3-kinase regulatory subunit alpha isoform X1 [K02649]
  RIPK1 (111181305): receptor-interacting serine/threonine-protein kinase 1 isoform X1 [K02861; EC 2.7.11.1]
  TNF (111170657): tumor necrosis factor [K03156]
  CD40 (111170146): tumor necrosis factor receptor superfamily member 5 isoform X1 [K03160]
  TRAF3 (111176049): TNF receptor-associated factor 3 isoform X1 [K03174]
  TRAF6 (111179772): TNF receptor-associated factor 6 isoform X1 [K03175; EC 2.3.2.27]
  MAP2K1 (111177745): dual specificity mitogen-activated protein kinase kinase 1 [K04368; EC 2.7.12.2]
  MAP2K2 (111165994): dual specificity mitogen-activated protein kinase kinase 2 isoform X1 [K04369; EC 2.7.12.2]
  MAPK1 (111163022): mitogen-activated protein kinase 1 isoform X1 [K04371; EC 2.7.11.24]
  MAPK3 (111182181): mitogen-activated protein kinase 3 [K04371; EC 2.7.11.24]
  FOS (111176238): proto-oncogene c-Fos [K04379]
  CD14 (111182539): monocyte differentiation antigen CD14 [K04391]
  RAC1 (111181886): ras-related C3 botulinum toxin substrate 1 [K04392]
  CASP8 (111171726): caspase-8 [K04398; EC 3.4.22.61]
  TAB1 (111186464): TGF-beta-activated kinase 1 and MAP3K7-binding protein 1 isoform X1 [K04403]
  TAB2 (111166813): TGF-beta-activated kinase 1 and MAP3K7-binding protein 2 isoform X1 [K04404]
  MAP3K8 (111178133): mitogen-activated protein kinase kinase kinase 8 [K04415; EC 2.7.11.25]
  MAP3K7 (111163761): mitogen-activated protein kinase kinase kinase 7 isoform X1 [K04427; EC 2.7.11.25]
  MAP2K4 (111186018): dual specificity mitogen-activated protein kinase kinase 4 isoform X1 [K04430; EC 2.7.12.2]
  MAP2K7 (111166011): dual specificity mitogen-activated protein kinase kinase 7 isoform X1 [K04431; EC 2.7.12.2]
  MAP2K3 (111167700): dual specificity mitogen-activated protein kinase kinase 3 [K04432; EC 2.7.12.2]
  MAP2K6 (111182897): dual specificity mitogen-activated protein kinase kinase 6 isoform X1 [K04433; EC 2.7.12.2]
  MAPK10 (111168108): mitogen-activated protein kinase 10 isoform X1 [K04440; EC 2.7.11.24]
  MAPK9 (111169265): mitogen-activated protein kinase 9 isoform X1 [K04440; EC 2.7.11.24]
  MAPK8 (111169895): mitogen-activated protein kinase 8 isoform X1 [K04440; EC 2.7.11.24]
  MAPK14 (111178736): mitogen-activated protein kinase 14 isoform X1 [K04441; EC 2.7.11.24]
  MAPK13 (111178738): mitogen-activated protein kinase 13 isoform X2 [K04441; EC 2.7.11.24]
  MAPK12 (111186361): mitogen-activated protein kinase 12 isoform X1 [K04441; EC 2.7.11.24]
  MAPK11 (111186364): mitogen-activated protein kinase 11 isoform X1 [K04441; EC 2.7.11.24]
  JUN (111175871): transcription factor AP-1 [K04448]
  AKT1 (111176008): RAC-alpha serine/threonine-protein kinase isoform X1 [K04456; EC 2.7.11.1]
  AKT3 (111177559): RAC-gamma serine/threonine-protein kinase [K04456; EC 2.7.11.1]
  AKT2 (111180855): RAC-beta serine/threonine-protein kinase [K04456; EC 2.7.11.1]
  CHUK (111172396): inhibitor of nuclear factor kappa-B kinase subunit alpha isoform X1 [K04467; EC 2.7.11.10]
  IL1B (111187492): interleukin-1 beta [K04519]
  IRF9 (111164116): LOW QUALITY PROTEIN: interferon regulatory factor 9 [K04693]
  MYD88 (111164350): myeloid differentiation primary response protein MyD88 isoform X1 [K04729]
  IRAK1 (111170605): interleukin-1 receptor-associated kinase 1 [K04730; EC 2.7.11.1]
  IRAK4 (111174096): interleukin-1 receptor-associated kinase 4 isoform X1 [K04733; EC 2.7.11.1]
  NFKBIA (111173225): NF-kappa-B inhibitor alpha [K04734]
  RELA (111183745): transcription factor p65 isoform X1 [K04735]
  IFNAR1 (111163780): interferon alpha/beta receptor 1 isoform X1 [K05130]
  IFNAR2 (111163874): interferon alpha/beta receptor 2 isoform X3 [K05131]
  TLR1 (111170636): toll-like receptor 1 [K05398]
  LBP (111184187): lipopolysaccharide-binding protein isoform X1 [K05399]
  LY96 (111185560): lymphocyte antigen 96 [K05400]
  TLR3 (111173425): toll-like receptor 3 [K05401]
  TOLLIP (111170305): toll-interacting protein isoform X1 [K05402]
  TIRAP (111165480): toll/interleukin-1 receptor domain-containing adapter protein [K05403]
  TLR7 (111167211): toll-like receptor 7 isoform X1 [K05404]
  IL6 (111181978): interleukin-6 [K05405]
  IL12A (111174517): interleukin-12 subunit alpha [K05406]
  111163731: C-C motif chemokine 3-like [K05408]
  111163733: C-C motif chemokine 3-like [K05408]
  TICAM2 (111183504): TIR domain-containing adapter molecule 2 [K05409]
  TBK1 (111173795): serine/threonine-protein kinase TBK1 [K05410; EC 2.7.11.10]
  IRF3 (111180609): interferon regulatory factor 3 isoform X1 [K05411]
  CD80 (111167449): T-lymphocyte activation antigen CD80 isoform X1 [K05412]
  CD86 (111170962): T-lymphocyte activation antigen CD86 isoform X1 [K05413]
  111163101: interferon alpha [K05414]
  111163130: interferon alpha [K05414]
  111171121: interferon alpha [K05414]
  111171122: interferon alpha [K05414]
  IFNB1 (111174560): interferon beta [K05415]
  CXCL9 (111187614): C-X-C motif chemokine 9 [K05416]
  IL12B (111170635): interleukin-12 subunit beta [K05425]
  TICAM1 (111165914): TIR domain-containing adapter molecule 1 [K05842]
  SPP1 (111179051): osteopontin [K06250]
  IKBKB (111173552): inhibitor of nuclear factor kappa-B kinase subunit beta isoform X1 [K07209; EC 2.7.11.10]
  IKBKG (111170969): NF-kappa-B essential modulator isoform X1 [K07210]
  IKBKE (111184753): inhibitor of nuclear factor kappa-B kinase subunit epsilon isoform X1 [K07211; EC 2.7.11.10]
  IRF5 (111178628): interferon regulatory factor 5 isoform X1 [K09446]
  IRF7 (111170280): interferon regulatory factor 7 isoform X1 [K09447]
  CXCL8 (111187634): interleukin-8 isoform X1 [K10030]
  TLR2 (111187714): toll-like receptor 2 [K10159]
  TLR4 (111177277): toll-like receptor 4 isoform X1 [K10160]
  TWF2 (111174320): LOW QUALITY PROTEIN: toll-like receptor 9 [K10161]
  TLR5 (111177501): toll-like receptor 5 [K10168]
  TLR6 (111170623): toll-like receptor 6 [K10169]
  TLR8 (111167212): toll-like receptor 8 [K10170]
  JAK1 (111178461): tyrosine-protein kinase JAK1 [K11217; EC 2.7.10.2]
  TYK2 (111166017): non-receptor tyrosine-protein kinase TYK2 isoform X1 [K11219; EC 2.7.10.2]
  STAT1 (111171663): signal transducer and activator of transcription 1-alpha/beta isoform X1 [K11220]
  STAT2 (111173869): signal transducer and activator of transcription 2 isoform X1 [K11221]
  CCL5 (111163675): C-C motif chemokine 5 [K12499]
  CXCL10 (111187597): C-X-C motif chemokine 10 [K12671]
  CXCL11 (111187672): C-X-C motif chemokine 11 [K12672]
  111163732: C-C motif chemokine 4 [K12964]
